EMBL GEMs Mycobacterium parascrofulaceum ATCC BAA 614: Glyoxylate and dicarboxylate metabolism
Organism: Mycobacterium parascrofulaceum ATCC BAA 614
3 reactions and 6 genes.
The model file names no subsystems; reactions are grouped by the subsystem or pathway that their identifiers have in BiGG, VMH, KEGG or MetaCyc, so a group may be only a fragment of its pathway.

reaction | equation | compartment | EC | gene rule | PMID
Glycolate oxidase | Glycolate + O2 => Glyoxylate + Hydrogen peroxide | cytosol | 1.1.3.15 | WP_007169186.1 or WP_007170982.1 | -
Glyoxylate oxidase | Glyoxylate + H2O + NAD+ => 2 H+ + NADH + Oxalate | cytosol | - | WP_007166746.1 or WP_007167599.1 or WP_007170165.1 | -
Glyoxylate dehydrogenase | Glyoxylate + H2O + O2 => H+ + Hydrogen peroxide + Oxalate | cytosol | 1.2.3.5 | WP_040623818.1 | -

Genes: WP_007166746.1, WP_007167599.1, WP_007170165.1, WP_040623818.1, WP_007169186.1, WP_007170982.1